Organism: Paracoccus alkenifer. Proteins placed by automatic annotation (unreviewed entries).

Sub-pathway: isocitrate from oxaloacetate
Step 1 of 2: citrate synthase (unknown stereospecificity) (EC 2.3.3.16); citrate (Si)-synthase (EC 2.3.3.1). Genes: SAMN04488075_2819 (A0A1H6N4Y4)
  oxaloacetate + acetyl-CoA + H2O = citrate + CoA + H(+) [RHEA:16845]
Step 1 of 2: citrate synthase (unknown stereospecificity) (EC 2.3.3.16); citrate (Si)-synthase (EC 2.3.3.1); 2-methylcitrate synthase (EC 2.3.3.5). Genes: SAMN04488075_0427 (A0A1H6JJC0)
  oxaloacetate + acetyl-CoA + H2O = citrate + CoA + H(+) [RHEA:16845]
  propanoyl-CoA + oxaloacetate + H2O = (2S,3S)-2-methylcitrate + CoA + H(+) [RHEA:23780]
Step 2 of 2: aconitate hydratase (EC 4.2.1.3); 2-methylisocitrate dehydratase (EC 4.2.1.99). Genes: SAMN04488075_0466 (A0A1H6JQU1)
  citrate = D-threo-isocitrate [RHEA:10336]
  (2S,3R)-3-hydroxybutane-1,2,3-tricarboxylate = 2-methyl-cis-aconitate + H2O [RHEA:17941]

Sub-pathway: succinate from succinyl-CoA (ligase route)
Step 1 of 1: succinate--CoA ligase (ADP-forming) (EC 6.2.1.5); succinate--CoA ligase (GDP-forming) (EC 6.2.1.4). Genes: sucD (SAMN04488075_1604, A0A1H6LT66)
  succinate + ATP + CoA = succinyl-CoA + ADP + phosphate [RHEA:17661]
  GTP + succinate + CoA = succinyl-CoA + GDP + phosphate [RHEA:22120]
Step 1 of 1: succinate--CoA ligase (ADP-forming) (EC 6.2.1.5); succinate--CoA ligase (GDP-forming) (EC 6.2.1.4); malate--CoA ligase (EC 6.2.1.9). Genes: sucC (SAMN04488075_1605, A0A1H6LT63)
  succinate + ATP + CoA = succinyl-CoA + ADP + phosphate [RHEA:17661]
  GTP + succinate + CoA = succinyl-CoA + GDP + phosphate [RHEA:22120]
  (S)-malate + ATP + CoA = (S)-malyl-CoA + ADP + phosphate [RHEA:26193]

Sub-pathway: fumarate from succinate (eukaryal route)
Step 1 of 1: succinate dehydrogenase (EC 1.3.5.1). Genes: SAMN04488075_1184 (A0A1H6L3H0), SAMN04488075_1180 (A0A1H6L8X5)
  a quinone + succinate = fumarate + a quinol [RHEA:40523]

Sub-pathway: (S)-malate from fumarate
Step 1 of 1: fumarate hydratase (EC 4.2.1.2). Genes: fumC (SAMN04488075_1304, A0A1H6L3U7)
  (S)-malate = fumarate + H2O [RHEA:12460]

Pathway: tricarboxylic acid cycle (carbohydrate metabolism) in Paracoccus alkenifer.
